Path2Models BMID000000141917: Lysine biosynthesis
Organism: Thermoanaerobacter sp. (strain X514)
17 reactions and 26 genes.
The model assigns no subsystems; reactions are grouped by the KEGG pathway of their KEGG reaction, so a group may be only a fragment of its pathway. Arrows are two-way because the pipeline did not curate directions.

- ATP + L-aspartate(1-) <=> 4-phosphonato-L-aspartic acid(2-) + ADP in the intracellular. ATP:L-aspartate 4-phosphotransferase (EC 2.7.2.4), encoded by Teth514_1634 or MetaCyc_GHCK_1673_MONOMER.
- H(+) + 4-phosphonato-L-aspartic acid(2-) + NADPH <=> L-aspartate 4-semialdehyde + NADP(+) + phosphate in the intracellular. L-Aspartate-4-semialdehyde:NADP+ oxidoreductase (phosphorylating) (EC 1.2.1.11), encoded by Teth514_2183 or MetaCyc_GHCK_2239_MONOMER.
- H(+) + NADH(2-) + L-aspartate 4-semialdehyde <=> L-homoserine zwitterion + NAD(+) in the intracellular. L-Homoserine:NAD+ oxidoreductase (EC 1.1.1.3), encoded by Teth514_0975 or Teth514_2311.
- H(+) + L-aspartate 4-semialdehyde + NADPH <=> L-homoserine zwitterion + NADP(+) in the intracellular. L-homoserine:NADP+ oxidoreductase (EC 1.1.1.3), encoded by Teth514_0975 or Teth514_2311 or MetaCyc_GHCK_1009_MONOMER or MetaCyc_GHCK_2368_MONOMER.
- H(+) + NADPH + (S)-2,3-dihydrodipicolinate <=> (S)-2,3,4,5-tetrahydrodipicolinate(2-) + NADP(+) in the intracellular. 2,3,4,5-Tetrahydrodipicolinate:NADP+ oxidoreductase (EC 1.3.1.26), encoded by Teth514_1477 or Teth514_2185.
- H(+) + NADH(2-) + (S)-2,3-dihydrodipicolinate <=> (S)-2,3,4,5-tetrahydrodipicolinate(2-) + NAD(+) in the intracellular. 2,3,4,5-Tetrahydrodipicolinate:NAD+ oxidoreductase (EC 1.3.1.26), encoded by Teth514_1477 or Teth514_2185.
- H2O + (S)-2,3,4,5-tetrahydrodipicolinate(2-) + succinyl-CoA(5-) <=> CoA + L-2-succinylamino-6-oxoheptanedioate(3-) in the intracellular. Succinyl-CoA:2,3,4,5-tetrahydropyridine-2,6-dicarboxylate N-succinyltransferase (EC 2.3.1.117), encoded by Teth514_2186.
- L-2-succinylamino-6-oxoheptanedioate(3-) + L-glutamate <=> N-(3-carboxylatopropionyl)-LL-2,6-diaminopimelate(2-) + 2-oxoglutarate in the intracellular. N-Succinyl-L-2,6-diaminoheptanedioate:2-oxoglutarate amino-transferase (EC 2.6.1.17), encoded by Teth514_0660.
- H2O + 2-oxoglutarate + acetyl-CoA(4-) <=> H(+) + (2R)-homocitrate + CoA in the intracellular. acetyl-CoA:2-oxoglutarate C-acetyltransferase (thioester-hydrolysing, carboxymethyl forming) (EC 2.3.3.14, 4.1.3.21), encoded by Teth514_0415.
- H2O + but-1-ene-1,2,4-tricarboxylate <=> (2R)-homocitrate in the intracellular. 2-Hydroxybutane-1,2,4-tricarboxylate hydro-lyase (EC 4.2.1.114, 4.2.1.36, 4.2.1.79), encoded by Teth514_0416.
- succinate(2-) + (2S,6S)-2,6-diaminopimelic acid dizwitterion <=> N-(3-carboxylatopropionyl)-LL-2,6-diaminopimelate(2-) + H2O in the intracellular. N-Succinyl-LL-2,6-diaminoheptanedioate amidohydrolase (EC 3.5.1.18), encoded by Teth514_2070.
- H(+) + H2O + (S)-2,3,4,5-tetrahydrodipicolinate(2-) <=> (S)-2-amino-6-oxopimelate in the intracellular. R04336 (EC 3.5.99.-), no gene assigned.
- pyruvate + L-aspartate 4-semialdehyde <=> H(+) + H2O + (4S)-4-hydroxy-2,3,4,5-tetrahydro-(2S)-dipicolinate in the intracellular. L-aspartate-4-semialdehyde hydro-lyase [adding pyruvate and cyclizing; (2S,4S)-4-hydroxy-2,3,4,5-tetrahydrodipicolinate-forming] (EC 4.3.3.-, 4.3.3.7), encoded by Teth514_2184 or MetaCyc_GHCK_1963_MONOMER or MetaCyc_GHCK_2240_MONOMER.
- H(+) + UDP-N-acetylmuramoyl-L-alanyl-D-glutamyl-6-carboxy-L-lysyl-D-alanyl-D-alanine + ADP + phosphate <=> UDP-N-acetylmuramoyl-L-alanyl-D-gamma-glutamyl-meso-2,6-diaminoheptanedioate(4-) + ATP + D-alanyl-D-alanine in the intracellular. UDP-N-acetylmuramoyl-L-alanyl-D-glutamyl-meso-2,6-diaminoheptanedioate:D-alanyl-D-alanine ligase(ADP-forming) (EC 6.3.2.10, 6.3.2.15), encoded by Teth514_2013 or MetaCyc_GHCK_2059_MONOMER.
- H(+) + UDP-N-acetylmuramoyl-L-alanyl-D-gamma-glutamyl-meso-2,6-diaminoheptanedioate(4-) + ADP + phosphate <=> ATP + meso-2,6-diaminopimelic acid dizwitterion + UDP-N-acetylmuramoyl-L-alanyl-D-glutamate(4-) in the intracellular. UDP-N-acetylmuramoyl-L-alanyl-D-glutamate:(L)-meso-2,6-diaminoheptanedioate gamma-ligase (ADP-forming) (EC 6.3.2.13), encoded by Teth514_2014 or MetaCyc_GHCK_2060_MONOMER.
- (2S,6S)-2,6-diaminopimelic acid dizwitterion <=> meso-2,6-diaminopimelic acid dizwitterion in the intracellular. LL-2,6-Diaminoheptanedioate 2-epimerase (EC 5.1.1.7), encoded by Teth514_1764 or MetaCyc_GHCK_1803_MONOMER.
- H(+) + meso-2,6-diaminopimelic acid dizwitterion <=> CO(2) + L-lysinium(1+) in the intracellular. meso-2,6-diaminoheptanedioate carboxy-lyase (L-lysine-forming) (EC 4.1.1.20), encoded by Teth514_1042 or MetaCyc_GHCK_1076_MONOMER.

Genes: Teth514_1634, MetaCyc_GHCK_1673_MONOMER, Teth514_2183, MetaCyc_GHCK_2239_MONOMER, Teth514_0975, Teth514_2311, MetaCyc_GHCK_1009_MONOMER, MetaCyc_GHCK_2368_MONOMER, Teth514_2013, MetaCyc_GHCK_2059_MONOMER, Teth514_2184, MetaCyc_GHCK_1963_MONOMER, MetaCyc_GHCK_2240_MONOMER, Teth514_1477, Teth514_2185, Teth514_2186, Teth514_0660, Teth514_2070, Teth514_1764, MetaCyc_GHCK_1803_MONOMER, Teth514_1042, MetaCyc_GHCK_1076_MONOMER, Teth514_0415, Teth514_2014, MetaCyc_GHCK_2060_MONOMER, Teth514_0416